# FANhyb_rscf00002609.1.g00002.1 targets

Organism: Fragaria x ananassa
Source: PlantRegMap
Method: promoter scan with the factor's binding motif, no further support

Genes with the motif in their promoter (243):
FANhyb_icon00015944_a.1.g00001.1, FANhyb_rscf00001155.1.g00002.1, FANhyb_rscf00000271.1.g00008.1, FANhyb_icon00012372_a.1.g00001.1, FANhyb_rscf00002656.1.g00001.1, FANhyb_icon15753878_o.1.g00001.1, FANhyb_icon00012833_a.1.g00001.1, FANhyb_rscf00000794.1.g00001.1, FANhyb_rscf00001686.1.g00002.1, FANhyb_rscf00000324.1.g00010.1, FANhyb_rscf00003845.1.g00001.1, FANhyb_icon00013331_a.1.g00001.1, FANhyb_rscf00000502.1.g00004.1, FANhyb_icon00005831_a.1.g00001.1, FANhyb_rscf00001695.1.g00002.1, FANhyb_rscf00000180.1.g00006.1, FANhyb_icon18743551_s.1.g00001.1, FANhyb_rscf00001436.1.g00001.1, FANhyb_icon00007937_a.1.g00001.1, FANhyb_icon19961561_s.1.g00001.1, FANhyb_rscf00006114.1.g00001.1, FANhyb_rscf00000026.1.g00007.1, FANhyb_rscf00000009.1.g00009.1, FANhyb_rscf00001492.1.g00001.1, FANhyb_rscf00001165.1.g00002.1,
FANhyb_rscf00000031.1.g00005.1, FANhyb_rscf00001275.1.g00004.1, FANhyb_rscf00001595.1.g00004.1, FANhyb_icon00026034_a.1.g00001.1, FANhyb_icon19085949_s.1.g00001.1, FANhyb_rscf00001001.1.g00004.1, FANhyb_icon00022403_a.1.g00001.1, FANhyb_rscf00000252.1.g00004.1, FANhyb_rscf00000672.1.g00007.1, FANhyb_icon00008508_a.1.g00001.1, FANhyb_rscf00000213.1.g00006.1, FANhyb_icon00030783_a.1.g00001.1, FANhyb_icon00023782_a.1.g00001.1, FANhyb_rscf00000724.1.g00002.1, FANhyb_rscf00002778.1.g00002.1, FANhyb_rscf00000175.1.g00005.1, FANhyb_rscf00000793.1.g00007.1, FANhyb_icon17484986_s.1.g00001.1, FANhyb_rscf00000705.1.g00003.1, FANhyb_icon00020738_a.1.g00001.1, FANhyb_rscf00000535.1.g00005.1, FANhyb_rscf00000229.1.g00002.1, FANhyb_rscf00003377.1.g00001.1, FANhyb_rscf00000119.1.g00013.1, FANhyb_icon17806141_o.1.g00001.1,
FANhyb_rscf00000433.1.g00007.1, FANhyb_rscf00000002.1.g00049.1, FANhyb_rscf00000151.1.g00005.1, FANhyb_rscf00003159.1.g00002.1, FANhyb_rscf00000287.1.g00010.1, FANhyb_rscf00000045.1.g00014.1, FANhyb_rscf00000047.1.g00012.1, FANhyb_icon00004754_a.1.g00001.1, FANhyb_rscf00000295.1.g00004.1, FANhyb_rscf00000452.1.g00009.1, FANhyb_rscf00000096.1.g00006.1, FANhyb_rscf00000033.1.g00008.1, FANhyb_rscf00000134.1.g00001.1, FANhyb_rscf00000036.1.g00004.1, FANhyb_rscf00000031.1.g00004.1, FANhyb_icon00026507_a.1.g00001.1, FANhyb_rscf00000173.1.g00015.1, FANhyb_rscf00000478.1.g00008.1, FANhyb_rscf00000335.1.g00013.1, FANhyb_icon00014574_a.1.g00001.1, FANhyb_rscf00004190.1.g00001.1, FANhyb_rscf00000892.1.g00008.1, FANhyb_icon00026527_a.1.g00001.1, FANhyb_icon00000965_a.1.g00001.1, FANhyb_rscf00000895.1.g00004.1,
FANhyb_icon00004896_a.1.g00001.1, FANhyb_rscf00000035.1.g00020.1, FANhyb_icon00000685_a.1.g00002.1, FANhyb_icon00013356_a.1.g00001.1, FANhyb_icon00009730_a.1.g00001.1, FANhyb_icon18232735_o.1.g00001.1, FANhyb_rscf00000009.1.g00008.1, FANhyb_rscf00000018.1.g00020.1, FANhyb_icon00014528_a.1.g00001.1, FANhyb_rscf00000691.1.g00004.1, FANhyb_rscf00000212.1.g00023.1, FANhyb_icon19494805_s.1.g00001.1, FANhyb_icon18374233_s.1.g00001.1, FANhyb_icon00011298_a.1.g00001.1, FANhyb_rscf00001371.1.g00003.1, FANhyb_rscf00000236.1.g00009.1, FANhyb_rscf00000425.1.g00006.1, FANhyb_rscf00000214.1.g00016.1, FANhyb_rscf00000224.1.g00017.1, FANhyb_rscf00006403.1.g00001.1, FANhyb_rscf00002513.1.g00001.1, FANhyb_rscf00001192.1.g00001.1, FANhyb_rscf00000012.1.g00019.1, FANhyb_rscf00000793.1.g00006.1, FANhyb_rscf00002136.1.g00001.1,
FANhyb_rscf00002340.1.g00002.1, FANhyb_rscf00003329.1.g00001.1, FANhyb_icon00055693_a.1.g00001.1, FANhyb_rscf00000923.1.g00002.1, FANhyb_rscf00003619.1.g00002.1, FANhyb_icon00007167_a.1.g00001.1, FANhyb_rscf00004259.1.g00001.1, FANhyb_rscf00000266.1.g00001.1, FANhyb_rscf00000062.1.g00018.1, FANhyb_icon00020464_a.1.g00001.1, FANhyb_rscf00000050.1.g00007.1, FANhyb_rscf00000045.1.g00027.1, FANhyb_rscf00000428.1.g00003.1, FANhyb_icon00003201_a.1.g00002.1, FANhyb_icon00000814_a.1.g00001.1, FANhyb_icon00006469_a.1.g00001.1, FANhyb_rscf00003137.1.g00001.1, FANhyb_rscf00006155.1.g00001.1, FANhyb_rscf00001285.1.g00004.1, FANhyb_icon00001779_a.1.g00001.1, FANhyb_rscf00000249.1.g00007.1, FANhyb_icon00004787_a.1.g00001.1, FANhyb_rscf00001371.1.g00004.1, FANhyb_icon00000042_a.1.g00002.1, FANhyb_icon00000709_a.1.g00001.1,
FANhyb_rscf00000675.1.g00004.1, FANhyb_rscf00000208.1.g00004.1, FANhyb_icon00027234_a.1.g00001.1, FANhyb_icon00002316_a.1.g00001.1, FANhyb_rscf00001437.1.g00003.1, FANhyb_rscf00000036.1.g00005.1, FANhyb_rscf00002691.1.g00001.1, FANhyb_rscf00000048.1.g00013.1, FANhyb_icon00005003_a.1.g00001.1, FANhyb_icon00008895_a.1.g00001.1, FANhyb_icon20096507_s.1.g00001.1, FANhyb_rscf00003254.1.g00001.1, FANhyb_icon00026778_a.1.g00001.1, FANhyb_rscf00000250.1.g00006.1, FANhyb_rscf00000288.1.g00005.1, FANhyb_icon19156479_s.1.g00001.1, FANhyb_rscf00001437.1.g00004.1, FANhyb_rscf00007504.1.g00001.1, FANhyb_rscf00000295.1.g00006.1, FANhyb_rscf00000344.1.g00007.1, FANhyb_rscf00000723.1.g00003.1, FANhyb_icon00010631_a.1.g00001.1, FANhyb_rscf00000014.1.g00033.1, FANhyb_rscf00006439.1.g00001.1, FANhyb_icon00011621_a.1.g00001.1,
FANhyb_rscf00001097.1.g00004.1, FANhyb_rscf00003587.1.g00001.1, FANhyb_icon00002242_a.1.g00001.1, FANhyb_rscf00000019.1.g00018.1, FANhyb_icon00003201_a.1.g00001.1, FANhyb_rscf00001179.1.g00001.1, FANhyb_rscf00005517.1.g00001.1, FANhyb_rscf00004179.1.g00001.1, FANhyb_rscf00001150.1.g00003.1, FANhyb_icon00001662_a.1.g00001.1, FANhyb_icon18943443_s.1.g00001.1, FANhyb_icon20422125_s.1.g00001.1, FANhyb_icon00000610_a.1.g00001.1, FANhyb_rscf00000438.1.g00005.1, FANhyb_icon00006879_a.1.g00001.1, FANhyb_rscf00002534.1.g00001.1, FANhyb_rscf00000250.1.g00005.1, FANhyb_rscf00000399.1.g00009.1, FANhyb_rscf00000158.1.g00008.1, FANhyb_icon00005256_a.1.g00001.1, FANhyb_icon00007612_a.1.g00001.1, FANhyb_icon00020007_a.1.g00001.1, FANhyb_icon00000042_a.1.g00001.1, FANhyb_rscf00001003.1.g00001.1, FANhyb_icon00051119_a.1.g00001.1,
FANhyb_icon00048684_a.1.g00001.1, FANhyb_icon16725251_o.1.g00001.1, FANhyb_rscf00000334.1.g00004.1, FANhyb_rscf00000010.1.g00030.1, FANhyb_rscf00000238.1.g00010.1, FANhyb_rscf00000003.1.g00046.1, FANhyb_rscf00000446.1.g00011.1, FANhyb_rscf00000025.1.g00032.1, FANhyb_icon00012138_a.1.g00001.1, FANhyb_rscf00003874.1.g00001.1, FANhyb_rscf00000337.1.g00009.1, FANhyb_rscf00000025.1.g00009.1, FANhyb_icon00000333_a.1.g00001.1, FANhyb_rscf00000022.1.g00024.1, FANhyb_icon00060194_a.1.g00001.1, FANhyb_rscf00003159.1.g00001.1, FANhyb_rscf00000244.1.g00006.1, FANhyb_rscf00000813.1.g00002.1, FANhyb_rscf00002249.1.g00002.1, FANhyb_icon00026122_a.1.g00001.1, FANhyb_rscf00000565.1.g00007.1, FANhyb_rscf00001963.1.g00001.1, FANhyb_rscf00000705.1.g00004.1, FANhyb_rscf00001031.1.g00003.1, FANhyb_rscf00000553.1.g00008.1,
FANhyb_rscf00001285.1.g00006.1, FANhyb_icon00035776_a.1.g00001.1, FANhyb_icon19190521_o.1.g00002.1, FANhyb_rscf00000131.1.g00005.1, FANhyb_rscf00000691.1.g00005.1, FANhyb_rscf00001288.1.g00005.1, FANhyb_rscf00000399.1.g00007.1, FANhyb_icon00012958_a.1.g00001.1, FANhyb_rscf00000770.1.g00003.1, FANhyb_rscf00000010.1.g00013.1, FANhyb_icon00004257_a.1.g00001.1, FANhyb_rscf00000211.1.g00004.1, FANhyb_icon20080633_s.1.g00001.1, FANhyb_icon00000685_a.1.g00001.1, FANhyb_rscf00000265.1.g00008.1, FANhyb_rscf00001275.1.g00002.1, FANhyb_icon00033366_a.1.g00001.1, FANhyb_rscf00000288.1.g00004.1, FANhyb_rscf00001377.1.g00004.1, FANhyb_rscf00000325.1.g00005.1, FANhyb_icon18269427_o.1.g00001.1, FANhyb_icon00016791_a.1.g00001.1, FANhyb_icon00005212_a.1.g00001.1, FANhyb_rscf00002287.1.g00001.1, FANhyb_icon18859223_o.1.g00001.1,
FANhyb_rscf00000252.1.g00005.1, FANhyb_icon20504265_s.1.g00001.1, FANhyb_icon00022873_a.1.g00001.1, FANhyb_rscf00000524.1.g00007.1, FANhyb_rscf00001713.1.g00002.1, FANhyb_icon00052208_a.1.g00001.1, FANhyb_rscf00006375.1.g00001.1, FANhyb_icon00016635_a.1.g00001.1, FANhyb_icon18874395_o.1.g00001.1, FANhyb_rscf00001698.1.g00001.1, FANhyb_icon17957561_s.1.g00001.1, FANhyb_icon00008362_a.1.g00001.1, FANhyb_rscf00000132.1.g00012.1, FANhyb_icon15230811_o.1.g00001.1, FANhyb_icon00014709_a.1.g00001.1, FANhyb_rscf00000131.1.g00004.1, FANhyb_rscf00000549.1.g00012.1, FANhyb_rscf00000020.1.g00008.1
